Pathway: Galactose metabolism - Ancylobacter polymorphus
KEGG pathway apol00052
Organism: Ancylobacter polymorphus (Prokaryotes > Bacteria > Alphaproteobacteria > Ancylobacter)
Genes are placed on KEGG's reference pathway by orthology. The organism may not use every step.
Class: Metabolism > Carbohydrate metabolism

[Reactions]
D-Galactose <=> alpha-D-Galactose (R10619, EC 5.1.3.3). Catalysed by aldose 1-epimerase: K9D25_13820.
2-Dehydro-3-deoxy-D-galactonate => 2-Dehydro-3-deoxy-6-phospho-D-galactonate. ATP + 2-Dehydro-3-deoxy-D-galactonate <=> ADP + 2-Dehydro-3-deoxy-6-phospho-D-galactonate (R03387, EC 2.7.1.58). Catalysed by 2-dehydro-3-deoxygalactonokinase: K9D25_15480.
2-Dehydro-3-deoxy-6-phospho-D-galactonate => D-Glyceraldehyde 3-phosphate. 2-Dehydro-3-deoxy-6-phospho-D-galactonate <=> Pyruvate + D-Glyceraldehyde 3-phosphate (R01064, EC 4.1.2.21). Catalysed by 2-dehydro-3-deoxyphosphogalactonate aldolase: K9D25_15485.
D-Galactose => D-Galactono-1,4-lactone. D-Galactose + NAD+ <=> D-Galactono-1,4-lactone + NADH + H+ (R01094, EC 1.1.1.48). Catalysed by D-galactose 1-dehydrogenase: K9D25_15465.
D-Galactose => D-Galactono-1,4-lactone. D-Galactose + NADP+ <=> D-Galactono-1,4-lactone + NADPH + H+ (R01097, EC 1.1.1.48). Catalysed by D-galactose 1-dehydrogenase: K9D25_15465.
alpha-D-Glucose <=> alpha-D-Glucose 6-phosphate. ATP + alpha-D-Glucose <=> ADP + alpha-D-Glucose 6-phosphate (R01786, EC 2.7.1.2). Catalysed by glucokinase: K9D25_10565.
Sucrose => D-Glucose + D-Fructose. Sucrose + H2O <=> D-Fructose + D-Glucose (R00801, EC 3.2.1.20). Catalysed by alpha-glucosidase: K9D25_02335.
D-Glucose 1-phosphate <=> UDP-glucose. UTP + D-Glucose 1-phosphate <=> Diphosphate + UDP-glucose (R00289, EC 2.7.7.9). Catalysed by UTP--glucose-1-phosphate uridylyltransferase: K9D25_11025.
D-Glucose 1-phosphate <=> alpha-D-Glucose 6-phosphate (R00959, EC 5.4.2.2). Catalysed by phosphoglucomutase: K9D25_13605.
